L-proline biosynthesis in Eubacterium uniforme

Class: Amino-acid biosynthesis. Proteins placed by automatic annotation (unreviewed entries).

Sub-pathway: L-glutamate 5-semialdehyde from L-glutamate
Step 1 of 2: glutamate 5-kinase (EC 2.7.2.11). Genes: proB (SAMN02745111_00245, A0A1T4V5X6)
  L-glutamate + ATP = L-glutamyl 5-phosphate + ADP [RHEA:14877]
Step 2 of 2: glutamate-5-semialdehyde dehydrogenase (EC 1.2.1.41). Genes: proA (SAMN02745111_00533, A0A1T4V9Y6)
  L-glutamate 5-semialdehyde + phosphate + NADP(+) = L-glutamyl 5-phosphate + NADPH + H(+) [RHEA:19541]

Sub-pathway: L-proline from L-glutamate 5-semialdehyde
Step 1 of 1: pyrroline-5-carboxylate reductase (EC 1.5.1.2). Genes: proC (SAMN02745111_00073, A0A1T4V5G8)
  L-proline + NAD(+) = (S)-1-pyrroline-5-carboxylate + NADH + 2 H(+) [RHEA:14105]
  L-proline + NADP(+) = (S)-1-pyrroline-5-carboxylate + NADPH + 2 H(+) [RHEA:14109]
